One subsystem of EMBL GEMs Aquimarina agarilytica ZC1, a genome-scale metabolic model of Aquimarina agarilytica ZC1: 3 reactions and 4 genes.
The model file names no subsystems; reactions are grouped by the subsystem or pathway that their identifiers have in BiGG, VMH, KEGG or MetaCyc, so a group may be only a fragment of its pathway.

1. Hydroxyacylglutathione hydrolase, EC 3.1.2.6
   H2O + (R)-S-Lactoylglutathione => Reduced glutathione + H+ + D-Lactate  (cytosol)
   Genes: WP_010177171.1

2. Methylglyoxal synthase, EC 4.2.3.3
   Dihydroxyacetone phosphate => Methylglyoxal + Phosphate  (cytosol)
   Genes: WP_010179734.1 or WP_010182081.1 (can also be spontaneous)

3. Aldose reductase (methylglyoxal), EC 1.1.1.-
   H+ + Methylglyoxal + NADPH => Acetol + NADP+  (cytosol)
   Genes: WP_010177990.1

Genes: WP_010177990.1, WP_010177171.1, WP_010179734.1, WP_010182081.1

Subsystem: Methylglyoxal Metabolism